# Cacng1
Organism: Mus musculus (translated from human by orthology)
Evidence: text mining, prediction, high-throughput screens or automatic expansion of pathway diagrams; not curated as such by hand
Identifier: O70578
Protein name: Voltage-dependent calcium channel gamma-1 subunit

Text-mined or predicted regulation:
- Transcription factors without a cited paper, each regulates transcription of Cacng1: Cebpa, Foxa1, Gata3, Tfap2c [PAZAR, DoRothEA confidence D]; Ep300, Hdac2, Max, Nanog, Pou5f1, Sp1, Srf [ENCODE-distal]; Esr1 [JASPAR, PAZAR, DoRothEA confidence C]; Hoxb7 [ReMap, DoRothEA confidence D]